# Nucleotide excision repair - Mucilaginibacter tundrae
KEGG pathway mtud03420
Organism: Mucilaginibacter tundrae (Prokaryotes > Bacteria > Bacteroidota > Mucilaginibacter)
The steps and any description are KEGG's general ones. This genome's genes are matched to them by orthology.
Only part of this genome's gene assignments is listed here.
Class: Genetic Information Processing > Replication and repair

[Genes]
- uvrB (HDF19_02120): excinuclease ABC subunit B [K03702]
